S-adenosylmethioninamine biosynthesis in Armillaria ostoyae

Class: Amine and polyamine biosynthesis. Proteins placed by automatic annotation (unreviewed entries).

Other members. Genes: ARMOST_00619 (A0A284QLL8)
